Organism: Oryza sativa Kitaake
Source: MapMan bin assignment (PLAZA 5.0)

Genes assigned to this bin (5):
OsKitaake05g176500, OsKitaake12g058700, OsKitaake07g219600, OsKitaake05g176600, OsKitaake07g043000

MapMan bin: Chromatin organisation > post-translational histone modification > histone deacetylation > HD1 histone deacetylase family > class-II histone deacetylase
Identifier: 12.3.2.1.2
Parent bin: Chromatin organisation > post-translational histone modification > histone deacetylation > HD1 histone deacetylase family
